Coenzyme metabolism > NAD/NADP biosynthesis > de-novo pathway
Tarenaya hassleriana, MapMan bin assignment (PLAZA 5.0)

Identifier: 7.9.1
Parent bin: Coenzyme metabolism > NAD/NADP biosynthesis
Child terms with annotated genes: Coenzyme metabolism > NAD/NADP biosynthesis > de-novo pathway > aspartate oxidase (1); Coenzyme metabolism > NAD/NADP biosynthesis > de-novo pathway > quinolinate synthase (1); Coenzyme metabolism > NAD/NADP biosynthesis > de-novo pathway > quinolinate phosphoribosyl transferase (1)

Coenzyme metabolism > NAD/NADP biosynthesis > de-novo pathway > aspartate oxidase (1):
THA.LOC104821074

Coenzyme metabolism > NAD/NADP biosynthesis > de-novo pathway > quinolinate synthase (1):
- THA.LOC104824992

Coenzyme metabolism > NAD/NADP biosynthesis > de-novo pathway > quinolinate phosphoribosyl transferase (1):
THA.LOC104805057
